Organism: Stenotrophomonas humi. Proteins placed by automatic annotation (unreviewed entries).

Member: D-alanine--D-alanine ligase (EC 6.3.2.4). Genes: ddl (ABB26_09440, A0A0R0C411)
  2 D-alanine + ATP = D-alanyl-D-alanine + ADP + phosphate + H(+) [RHEA:11224]
Member: UDP-N-acetylmuramate dehydrogenase (EC 1.3.1.98). Genes: murB (ABB26_09880, A0A0R0CCA2)
  UDP-N-acetyl-alpha-D-muramate + NADP(+) = UDP-N-acetyl-3-O-(1-carboxyvinyl)-alpha-D-glucosamine + NADPH + H(+) [RHEA:12248]
Member: UDP-N-acetylglucosamine 1-carboxyvinyltransferase (EC 2.5.1.7). Genes: murA (ABB26_04160, A0A0R0CI77)
  phosphoenolpyruvate + UDP-N-acetyl-alpha-D-glucosamine = UDP-N-acetyl-3-O-(1-carboxyvinyl)-alpha-D-glucosamine + phosphate [RHEA:18681]
Member: UDP-N-acetylmuramate--L-alanine ligase (EC 6.3.2.8). Genes: murC (ABB26_09255, A0A0R0CFQ3)
  UDP-N-acetyl-alpha-D-muramate + L-alanine + ATP = UDP-N-acetyl-alpha-D-muramoyl-L-alanine + ADP + phosphate + H(+) [RHEA:23372]
Member: UDP-N-acetylmuramoyl-L-alanyl-D-glutamate--2,6-diaminopimelate ligase (EC 6.3.2.13). Genes: murE (ABB26_09230, A0A0R0CCZ1)
  UDP-N-acetyl-alpha-D-muramoyl-L-alanyl-D-glutamate + meso-2,6-diaminopimelate + ATP = UDP-N-acetyl-alpha-D-muramoyl-L-alanyl-gamma-D-glutamyl-meso-2,6-diaminopimelate + ADP + phosphate + H(+) [RHEA:23676]
Member: peptidoglycan glycosyltransferase (EC 2.4.99.28). Genes: mrdB (ABB26_15225, A0A0R0BZ23), ABB26_06555 (A0A0R0C4J0), mtgA (ABB26_06085, A0A0R0C758), ABB26_16155 (A0A0R0C9L8), ftsW (ABB26_09245, A0A0R0CE91), ABB26_05895 (A0A0R0CGT6)
  [GlcNAc-(1->4)-Mur2Ac(oyl-L-Ala-gamma-D-Glu-L-Lys-D-Ala-D-Ala)](n)-di-trans,octa-cis-undecaprenyl diphosphate + beta-D-GlcNAc-(1->4)-Mur2Ac(oyl-L-Ala-gamma-D-Glu-L-Lys-D-Ala-D-Ala)-di-trans,octa-cis-undecaprenyl diphosphate = [GlcNAc-(1->4)-Mur2Ac(oyl-L-Ala-gamma-D-Glu-L-Lys-D-Ala-D-Ala)](n+1)-di-trans,octa-cis-undecaprenyl diphosphate + di-trans,octa-cis-undecaprenyl diphosphate + H(+) [RHEA:23708]
Member: UDP-N-acetylmuramoyl-tripeptide--D-alanyl-D-alanine ligase (EC 6.3.2.10). Genes: murF (ABB26_09235, A0A0R0C2J1)
  D-alanyl-D-alanine + UDP-N-acetyl-alpha-D-muramoyl-L-alanyl-gamma-D-glutamyl-meso-2,6-diaminopimelate + ATP = UDP-N-acetyl-alpha-D-muramoyl-L-alanyl-gamma-D-glutamyl-meso-2,6-diaminopimeloyl-D-alanyl-D-alanine + ADP + phosphate + H(+) [RHEA:28374]
Member: phospho-N-acetylmuramoyl-pentapeptide-transferase (EC 2.7.8.13). Genes: mraY (ABB26_09240, A0A0R0C3V5)
  UDP-N-acetyl-alpha-D-muramoyl-L-alanyl-gamma-D-glutamyl-meso-2,6-diaminopimeloyl-D-alanyl-D-alanine + di-trans,octa-cis-undecaprenyl phosphate = di-trans,octa-cis-undecaprenyl diphospho-N-acetyl-alpha-D-muramoyl-L-alanyl-D-glutamyl-meso-2,6-diaminopimeloyl-D-alanyl-D-alanine + UMP [RHEA:28386]
Member: undecaprenyldiphospho-muramoylpentapeptide beta-N-acetylglucosaminyltransferase (EC 2.4.1.227). Genes: murG (ABB26_09250, A0A0R0CBQ6)
  di-trans,octa-cis-undecaprenyl diphospho-N-acetyl-alpha-D-muramoyl-L-alanyl-D-glutamyl-meso-2,6-diaminopimeloyl-D-alanyl-D-alanine + UDP-N-acetyl-alpha-D-glucosamine = di-trans,octa-cis-undecaprenyl diphospho-[N-acetyl-alpha-D-glucosaminyl-(1->4)]-N-acetyl-alpha-D-muramoyl-L-alanyl-D-glutamyl-meso-2,6-diaminopimeloyl-D-alanyl-D-alanine + UDP + H(+) [RHEA:31227]
Member: UDP-N-acetyl-alpha-D-muramoyl-L-alanyl-L-glutamate epimerase (EC 5.1.1.23). Genes: murL (ABB26_14085, A0A0R0C107)
  UDP-N-acetyl-alpha-D-muramoyl-L-alanyl-L-glutamate + ATP + H2O = UDP-N-acetyl-alpha-D-muramoyl-L-alanyl-D-glutamate + AMP + diphosphate + H(+) [RHEA:58812]
Member: UDP-N-acetylmuramoyl-L-alanine--L-glutamate ligase (EC 6.3.2.53). Genes: murD (ABB26_14080, A0A0R0C9B3)
  UDP-N-acetyl-alpha-D-muramoyl-L-alanine + L-glutamate + ATP = UDP-N-acetyl-alpha-D-muramoyl-L-alanyl-L-glutamate + ADP + phosphate + H(+) [RHEA:58816]
Other members. Genes: ABB26_15240 (A0A0R0BYK3), murJ (ABB26_12240, A0A0R0C297), ftsI (ABB26_09225, A0A0R0C2P2), mrdA (ABB26_15220, A0A0R0CC67)

Pathway: peptidoglycan biosynthesis (cell wall biogenesis) in Stenotrophomonas humi.
